Folate biosynthesis - Purpureocillium takamizusanense
KEGG pathway ptkz00790
Organism: Purpureocillium takamizusanense (Eukaryotes > Fungi > Ascomycetes > Sordariomycetes)
Genes are placed on KEGG's reference pathway by orthology. The organism may not use every step.
Class: Metabolism > Metabolism of cofactors and vitamins

Tetrahydrofolate biosynthesis, GTP => THF (module M00126, partly present)
1) GTP => Formamidopyrimidine nucleoside triphosphate. GTP + H2O <=> Formamidopyrimidine nucleoside triphosphate (R00428, EC 3.5.4.16). Catalysed by GTP cyclohydrolase IA: GCH1 (JDV02_004790).
2) Formamidopyrimidine nucleoside triphosphate => 2,5-Diaminopyrimidine nucleoside triphosphate. Formamidopyrimidine nucleoside triphosphate + H2O <=> 2,5-Diaminopyrimidine nucleoside triphosphate + Formate (R05046, EC 3.5.4.16). Catalysed by GTP cyclohydrolase IA: GCH1.
3) 2,5-Diaminopyrimidine nucleoside triphosphate <=> 2,5-Diamino-6-(5'-triphosphoryl-3',4'-trihydroxy-2'-oxopentyl)-amino-4-oxopyrimidine (R05048, EC 3.5.4.16). Catalysed by GTP cyclohydrolase IA: GCH1.
4) 2,5-Diamino-6-(5'-triphosphoryl-3',4'-trihydroxy-2'-oxopentyl)-amino-4-oxopyrimidine => 7,8-Dihydroneopterin 3'-triphosphate. 7,8-Dihydroneopterin 3'-triphosphate + H2O <=> 2,5-Diamino-6-(5'-triphosphoryl-3',4'-trihydroxy-2'-oxopentyl)-amino-4-oxopyrimidine (R04639, EC 3.5.4.16). Catalysed by GTP cyclohydrolase IA: GCH1.
5) 7,8-Dihydroneopterin 3'-triphosphate => Dihydroneopterin phosphate. Reaction R04638. No gene is listed for this step.
6) Dihydroneopterin phosphate => 7,8-Dihydroneopterin. Reaction R04621. No gene is listed for this step.
* Alternative to steps 5-6: 7,8-Dihydroneopterin 3'-triphosphate => 7,8-Dihydroneopterin. 7,8-Dihydroneopterin 3'-triphosphate + 3 H2O <=> 7,8-Dihydroneopterin + 3 Orthophosphate (R04620, EC 3.1.3.1). Catalysed by alkaline phosphatase: PHO8 (JDV02_003634); alkaline phosphatase D: JDV02_003298, JDV02_004998.
7) 7,8-Dihydroneopterin => 6-(Hydroxymethyl)-7,8-dihydropterin. Reaction R03504. No gene is listed for this step.
8) 6-(Hydroxymethyl)-7,8-dihydropterin => 6-Hydroxymethyl-7,8-dihydropterin diphosphate. ATP + 6-(Hydroxymethyl)-7,8-dihydropterin <=> AMP + 6-Hydroxymethyl-7,8-dihydropterin diphosphate (R03503, EC 2.7.6.3). Catalysed by 2-amino-4-hydroxy-6-hydroxymethyldihydropteridine diphosphokinase / dihydropteroate synthase: FOL1 (JDV02_007604).
9) From the product of step 7: 6-(Hydroxymethyl)-7,8-dihydropterin => Dihydropteroate. 6-(Hydroxymethyl)-7,8-dihydropterin + 4-Aminobenzoate <=> Dihydropteroate + H2O (R03066, EC 2.5.1.15). Catalysed by 2-amino-4-hydroxy-6-hydroxymethyldihydropteridine diphosphokinase / dihydropteroate synthase: FOL1.
10) From the product of step 8: 6-Hydroxymethyl-7,8-dihydropterin diphosphate => Dihydropteroate. 6-Hydroxymethyl-7,8-dihydropterin diphosphate + 4-Aminobenzoate <=> Diphosphate + Dihydropteroate (R03067, EC 2.5.1.15). Catalysed by 2-amino-4-hydroxy-6-hydroxymethyldihydropteridine diphosphokinase / dihydropteroate synthase: FOL1.
11) Dihydropteroate => Dihydrofolate. ATP + Dihydropteroate + L-Glutamate <=> ADP + Orthophosphate + Dihydrofolate (R02237, EC 6.3.2.12, 6.3.2.17). Catalysed by folylpolyglutamate synthase: JDV02_009260, MET7 (JDV02_009261); dihydrofolate synthase: FOL3 (JDV02_006987).
12) Dihydrofolate <=> Tetrahydrofolate. Tetrahydrofolate + NAD+ <=> Dihydrofolate + NADH + H+ (R00936, EC 1.5.1.3). Catalysed by dihydrofolate reductase: JDV02_000788. Alternatively: Tetrahydrofolate + NADP+ <=> Dihydrofolate + NADPH + H+ (R00939, EC 1.5.1.3). Catalysed by dihydrofolate reductase: JDV02_000788.

Molybdenum cofactor biosynthesis, GTP => molybdenum cofactor (module M00880, partly present)
1) GTP => (8S)-3',8-Cyclo-7,8-dihydroguanosine 5'-triphosphate. GTP + S-Adenosyl-L-methionine + Reduced acceptor <=> (8S)-3',8-Cyclo-7,8-dihydroguanosine 5'-triphosphate + 5'-Deoxyadenosine + L-Methionine + Acceptor (R09394, EC 4.1.99.22). Catalysed by GTP 3',8-cyclase: JDV02_001059.
2) (8S)-3',8-Cyclo-7,8-dihydroguanosine 5'-triphosphate => Precursor Z. Reaction R11372. No gene is listed for this step.
3) Precursor Z => Molybdopterin. Precursor Z + 2 Thiocarboxy-[sulfur-carrier protein] <=> Molybdopterin + 2 Sulfur-carrier protein (R09395, EC 2.8.1.12). Catalysed by molybdopterin synthase catalytic subunit: JDV02_000525.
4) Molybdopterin => Adenylated molybdopterin. ATP + Molybdopterin <=> Diphosphate + Adenylated molybdopterin (R09726, EC 2.7.7.75). Catalysed by gephyrin: JDV02_007919.
5) Adenylated molybdopterin => Molybdoenzyme molybdenum cofactor. Adenylated molybdopterin + Molybdate <=> Molybdoenzyme molybdenum cofactor + AMP + H2O (R09735, EC 2.10.1.1). Catalysed by gephyrin: JDV02_007919.

Further reactions
* GTP => 2,5-Diamino-6-(5-phospho-D-ribosylamino)pyrimidin-4(3H)-one. GTP + 4 H2O <=> Formate + 2,5-Diamino-6-(5-phospho-D-ribosylamino)pyrimidin-4(3H)-one + 2 Orthophosphate (R00425, EC 3.5.4.25). Catalysed by GTP cyclohydrolase II: RIB1 (JDV02_007243).
* Dihydrofolate <=> Folate. Dihydrofolate + NAD+ <=> Folate + NADH + H+ (R02235, EC 1.5.1.3). Catalysed by dihydrofolate reductase: JDV02_000788.
* Folate => Tetrahydrofolate. Tetrahydrofolate + 2 NAD+ <=> Folate + 2 NADH + 2 H+ (R00937, EC 1.5.1.3). Catalysed by dihydrofolate reductase: JDV02_000788.
* Tetrahydrofolate <=> THF-L-glutamate. ATP + Tetrahydrofolate + L-Glutamate <=> ADP + Orthophosphate + THF-L-glutamate (R00942, EC 6.3.2.17). Catalysed by folylpolyglutamate synthase: JDV02_009260, MET7.
* Folate => Tetrahydrofolate. Tetrahydrofolate + 2 NADP+ <=> Folate + 2 NADPH + 2 H+ (R00940, EC 1.5.1.3). Catalysed by dihydrofolate reductase: JDV02_000788.
* Dihydrofolate <=> Folate. Dihydrofolate + NADP+ <=> Folate + NADPH + H+ (R02236, EC 1.5.1.3). Catalysed by dihydrofolate reductase: JDV02_000788.
* 4a-Hydroxytetrahydrobiopterin => Dihydrobiopterin. 4a-Hydroxytetrahydrobiopterin <=> Dihydrobiopterin + H2O (R04734, EC 4.2.1.96). Catalysed by 4a-hydroxytetrahydrobiopterin dehydratase: JDV02_007786.
* 7,8-Dihydrobiopterin => Tetrahydrobiopterin. Tetrahydrobiopterin + NADP+ <=> 7,8-Dihydrobiopterin + NADPH + H+ (R11765, EC 1.5.1.3). Catalysed by dihydrofolate reductase: JDV02_000788.
* Molybdoenzyme molybdenum cofactor => Thio-molybdenum cofactor. Molybdoenzyme molybdenum cofactor + L-Cysteine + Reduced acceptor + H+ <=> Thio-molybdenum cofactor + L-Alanine + H2O + Acceptor (R11583, EC 2.8.1.9). Catalysed by molybdenum cofactor sulfurtransferase: JDV02_007016.
* Chorismate => 4-Amino-4-deoxychorismate. Chorismate + L-Glutamine <=> 4-Amino-4-deoxychorismate + L-Glutamate (R01716, EC 2.6.1.85). Catalysed by para-aminobenzoate synthetase: JDV02_004882.
* 4-Amino-4-deoxychorismate => 4-Aminobenzoate. 4-Amino-4-deoxychorismate <=> 4-Aminobenzoate + Pyruvate (R05553, EC 4.1.3.38). Catalysed by 4-amino-4-deoxychorismate lyase: ABZ2 (JDV02_002341), JDV02_002995, JDV02_006966.
* THF-polyglutamate <=> THF-polyglutamate. ATP + THF-polyglutamate(n) + L-Glutamate <=> ADP + Orthophosphate + THF-polyglutamate(n+1) (R04241, EC 6.3.2.17). Catalysed by folylpolyglutamate synthase: JDV02_009260, MET7.
